Organism: Dehalogenimonas etheniformans GP, genome GCF_014672715.2 (Chloroflexota); 2 of 11 orthologous groups of one pathway present.

- PyrR, Uracil phosphoribosyltransferase (COG2065; EC 2.4.2.9): HX448_RS07000 (WP_102329980.1, 178 aa)
  UMP + diphosphate = 5-phospho-alpha-D-ribose 1-diphosphate + uracil
- NrdA, Ribonucleotide reductase alpha subunit (COG0209; EC 1.17.4.1): HX448_RS01340 (WP_102331315.1, 596 aa), HX448_RS01610 (WP_226846802.1, 597 aa), HX448_RS01775 (WP_102331397.1, 598 aa), HX448_RS01840 (WP_102331383.1, 606 aa), HX448_RS02390 (WP_102330582.1, 601 aa), HX448_RS05950 (WP_102330167.1, 594 aa), HX448_RS08205 (WP_226846913.1, 766 aa), HX448_RS08410 (WP_102331831.1, 594 aa), HX448_RS10000 (WP_102331117.1, 599 aa), HX448_RS10045 (WP_102331069.1, 601 aa)
  a 2'-deoxyribonucleoside 5'-diphosphate + [thioredoxin]-disulfide + H2O = a ribonucleoside 5'-diphosphate + [thioredoxin]-dithiol
Not found in this genome: Cdd (COG0295), SsnA (COG0402), Upp (COG0035), Udk (COG0572), DeoA (COG0213), NrdB (COG0208), Tdk (COG1435), Udp (COG2820), URH1 (COG1957)

Pathway or system: Pyrimidine salvage.
